Citrate cycle (TCA cycle) in unclassified Oscillibacter (metagenomic species pangenome msp_1282)
Subsystem of Gut microbiome atlas model msp_1282, a genome-scale metabolic model of unclassified Oscillibacter (metagenomic species pangenome msp_1282). It holds 6 reactions.
The model file names no subsystems; reactions are grouped by the subsystem or pathway that their identifiers have in BiGG, VMH, KEGG or MetaCyc, so a group may be only a fragment of its pathway.

1. Oxalosuccinate:NADP+ oxidoreductase (decarboxylating), EC 1.1.1.42
   H+ + Oxalosuccinate → CO2 + 2-Oxoglutarate  (cytosol)

2. Pyruvate:carbon-dioxide ligase (ADP-forming), EC 6.4.1.1
   ATP + Pyruvate + H2CO3 ⇌ ADP + Phosphate + Oxaloacetate + H+  (cytosol)

3. Citrate oxaloacetate-lyase ((pro-3S)-CH2COO- -> acetyl-CoA), EC 2.3.3.1, 2.3.3.3, 4.1.3.7
   H2O + Acetyl-CoA + Oxaloacetate → CoA + H+ + Citrate  (cytosol)

4. (S)-Malate hydro-lyase, EC 4.2.1.2
   L-Malate ⇌ H2O + Fumarate  (cytosol)

5. Succinate:ubiquinone oxidoreductase, EC 1.3.5.1
   Succinate + Q ⇌ Fumarate + QH2  (cytosol)

6. Isocitrate:NADP+ oxidoreductase (decarboxylating), EC 1.1.1.42
   NADPH + H+ + Oxalosuccinate → NADP + Isocitrate  (cytosol)